Inositol phosphate metabolism in Stenotrophomonas maltophilia Ab55555
Subsystem of AGORA2 Stenotrophomonas maltophilia Ab55555, a genome-scale metabolic model of Stenotrophomonas maltophilia Ab55555, version 2.01. It holds 8 reactions and 7 genes.

1. 1-Phosphatidyl-1D-Myo-Inositol-3, 4-Bisphosphate 4-Phosphohydrolase (HMR_6549), EC 3.1.3.66
   Water + 1-phosphatidyl-1D-myo-inositol 3,4-bisphosphate(5-) → 1-phosphatidyl-1D-myo-inositol 3-phosphate(3-) + hydrogenphosphate  (cytosol)
   Genes: A1OC_RS05265

2. Inositol-1, 4, 5-Trisphosphate 3-Kinase (MI145PK)
   ATP + 1D-myo-inositol 1,4,5-trisphosphate(6-) → ADP + proton + 1D-myo-inositol 1,3,4,5-tetrakisphosphate(8-)  (cytosol)
   Genes: WP_005408875.1 or A1OC_RS14575

3. Myo-Inositol 1-Phosphatase (MI1PP), EC 3.1.3.25
   Water + 1D-myo-inositol 1-phosphate(2-) → myo-inositol + hydrogenphosphate  (cytosol)
   Genes: A1OC_RS06870

4. Inositol-3, 4-Bisphosphate 4-Phosphatase (MI34PP), EC 3.1.3.66
   Water + 1D-myo-Inositol 3,4-bisphosphate → 1D-myo-inositol 3-phosphate(2-) + hydrogenphosphate  (cytosol)
   Genes: A1OC_RS05265

5. Myo-Inositol 3-Phosphatase (MI3PP), EC 3.1.3.25
   Water + 1D-myo-inositol 3-phosphate(2-) → myo-inositol + hydrogenphosphate  (cytosol)
   Genes: A1OC_RS06870

6. Myo-Inositol 4-Phosphatase (MI4PP), EC 3.1.3.25
   Water + 1D-myo-inositol 4-phosphate(2-) → myo-inositol + hydrogenphosphate  (cytosol)
   Genes: A1OC_RS06870

7. myo-Inositol-hexakisphosphate 6-phosphohydrolase (MINOHPPH)
   Water + myo-inositol hexakisphosphate(12-) ⇌ myo-inositol 1,3,4,5,6-pentakisphosphate(10-) + hydrogenphosphate  (cytosol)
   Genes: A1OC_RS06015 or A1OC_RS02260

8. ATP:1-phosphatidyl-1D-myo-inositol-4-phosphate 5-phosphotransferase (PMIPPT)
   ATP + 1-phosphatidyl-1D-myo-inositol 4-phosphate(3-) ⇌ ADP + proton + phosphatidylinositol 4,5-bisphosphate  (cytosol)
   Genes: WP_032965941.1

Genes: A1OC_RS05265, WP_005408875.1, A1OC_RS14575, A1OC_RS06870, A1OC_RS06015, A1OC_RS02260, WP_032965941.1